Type IVB secretion/DNA transfer system in Aquisphaera giovannonii OJF2

Genome GCF_008087625.1 (Planctomycetota); 1 of 7 orthologous groups present.

- DotG, Type IVB secretion/DNA transfer system protein DotG/IcmE, contains pentapeptide repeats (COG1357): OJF2_RS05110 (WP_148591868.1, 173 aa), OJF2_RS06100 (WP_148592205.1, 329 aa), OJF2_RS08805 (WP_148593110.1, 322 aa), OJF2_RS32540 (WP_148597543.1, 773 aa), OJF2_RS35430 (WP_168222328.1, 239 aa)
Not found in this genome: DotC (COG6034), DotD (COG6035), DotE (COG6036), DotF (COG6037), DotH (COG6038), DotN (COG6039)
